modelBC (27410/27410-2020-group-project-group-7_vibrio-natriegens): Cofactor and Prosthetic Group Biosynthesis
Organism: Vibrio natriegens NBRC 15636 = ATCC 14048 = DSM 759
170 reactions and 175 genes.
The model file names no subsystems; reactions are grouped by the subsystem or pathway that their identifiers have in BiGG, VMH, KEGG or MetaCyc, so a group may be only a fragment of its pathway.

1. 4-amino-4-deoxychorismate synthase, EC 2.6.1.85
   Chorismate + L-Glutamine → 4-amino-4-deoxychorismate + L-Glutamate  (cytosol)
   Genes: WP_014233193.1 or WP_020335521.1 or (WP_014233193.1 and WP_020335521.1)

2. 4-aminobenzoate synthase, EC 4.1.3.38
   4-amino-4-deoxychorismate → 4-Aminobenzoate + H+ + Pyruvate  (cytosol)
   Genes: WP_020335636.1 or WP_024372812.1

3. Dihydropteroate synthase, EC 2.5.1.15
   4-Aminobenzoate + 6-hydroxymethyl-dihydropterin pyrophosphate → Dihydropteroate + Diphosphate  (cytosol)
   Genes: WP_020333908.1

4. Dihydrofolate synthase, EC 6.3.2.17
   ATP + Dihydropteroate + L-Glutamate → ADP + 7,8-Dihydrofolate + H+ + Phosphate  (cytosol)
   Genes: WP_020334565.1

5. Dihydrofolate reductase, EC 1.5.1.3
   7,8-Dihydrofolate + H+ + NADPH ⇌ NADP+ + 5,6,7,8-Tetrahydrofolate  (cytosol)
   Genes: WP_014230714.1

6. 1-deoxy-D-xylulose 5-phosphate synthase, EC 2.2.1.7
   Glyceraldehyde 3-phosphate + H+ + Pyruvate → CO2 + 1-deoxy-D-xylulose 5-phosphate  (cytosol)
   Genes: WP_014231016.1

7. 1-deoxy-D-xylulose reductoisomerase, EC 1.1.1.267
   1-deoxy-D-xylulose 5-phosphate + H+ + NADPH → 2-C-methyl-D-erythritol 4-phosphate + NADP+  (cytosol)
   Genes: WP_020335145.1

8. 2-C-methyl-D-erythritol 4-phosphate cytidylyltransferase, EC 2.7.7.60
   2-C-methyl-D-erythritol 4-phosphate + CTP + H+ → 4-(cytidine 5'-diphospho)-2-C-methyl-D-erythritol + Diphosphate  (cytosol)
   Genes: WP_020333970.1

9. 4-(cytidine 5'-diphospho)-2-C-methyl-D-erythritol kinase, EC 2.7.1.148
   4-(cytidine 5'-diphospho)-2-C-methyl-D-erythritol + ATP → 2-phospho-4-(cytidine 5'-diphospho)-2-C-methyl-D-erythritol + ADP + H+  (cytosol)
   Genes: WP_020333321.1

10. 2-C-methyl-D-erythritol 2,4-cyclodiphosphate synthase, EC 4.6.1.12
   2-phospho-4-(cytidine 5'-diphospho)-2-C-methyl-D-erythritol → 2-C-methyl-D-erythritol 2,4-cyclodiphosphate + CMP  (cytosol)
   Genes: WP_014232982.1

11. 2C-methyl-D-erythritol 2,4 cyclodiphosphate dehydratase
   2-C-methyl-D-erythritol 2,4-cyclodiphosphate + NADH → 1-hydroxy-2-methyl-2-(E)-butenyl 4-diphosphate + H2O + NAD+  (cytosol)
   Genes: WP_014230940.1 or WP_014233608.1

12. 1-hydroxy-2-methyl-2-(E)-butenyl 4-diphosphate reductase (dmpp), EC 1.17.1.2
   H+ + 1-hydroxy-2-methyl-2-(E)-butenyl 4-diphosphate + NADH → Dimethylallyl diphosphate + H2O + NAD+  (cytosol)
   Genes: WP_014232467.1 or WP_020335931.1

13. Dimethylallyltranstransferase, EC 2.5.1.1
   Dimethylallyl diphosphate + Isopentenyl diphosphate → Geranyl diphosphate + Diphosphate  (cytosol)
   Genes: WP_014231017.1

14. Geranyltranstransferase, EC 2.5.1.10
   Geranyl diphosphate + Isopentenyl diphosphate → Farnesyl diphosphate + Diphosphate  (cytosol)
   Genes: WP_014231017.1

15. Heme O synthase, EC 2.5.1.-
   Farnesyl diphosphate + H2O + Protoheme → Heme O + Diphosphate  (cytosol)
   Genes: WP_014234638.1 or WP_020336008.1

16. Octaprenyl pyrophosphate synthase, EC 2.5.1.90
   Farnesyl diphosphate + 5 Isopentenyl diphosphate → All-trans-Octaprenyl diphosphate + 5 Diphosphate  (cytosol)
   Genes: WP_014230710.1

17. 1,4-dihydroxy-2-naphthoate octaprenyltransferase
   1,4-Dihydroxy-2-naphthoate + All-trans-Octaprenyl diphosphate → 2-Demethylmenaquinone 8 + CO2 + H+ + Diphosphate  (cytosol)
   Genes: WP_020335798.1

18. S-adenosylmethione:2-demethylmenaquinone methyltransferase
   2-Demethylmenaquinone 8 + S-Adenosyl-L-methionine → S-Adenosyl-L-homocysteine + H+ + Menaquinone 8  (cytosol)
   Genes: WP_014230498.1 or WP_014230655.1 or WP_014235069.1

19. L-aspartate oxidase
   L-Aspartate + Menaquinone 8 → H+ + Iminoaspartate + Menaquinol 8  (cytosol)
   Genes: WP_014233002.1

20. Quinolinate synthase, EC 2.5.1.72
   Dihydroxyacetone phosphate + Iminoaspartate → 2 H2O + Phosphate + Quinolinate  (cytosol)
   Genes: WP_020332896.1

21. Nicotinate-nucleotide diphosphorylase (carboxylating), EC 2.4.2.19
   2 H+ + 5-Phospho-alpha-D-ribose 1-diphosphate + Quinolinate → CO2 + Nicotinate D-ribonucleotide + Diphosphate  (cytosol)
   Genes: WP_020333946.1

22. 1,4-dihydroxy-2-naphthoate octaprenyltransferase, EC 2.5.1.74
   1,4-Dihydroxy-2-naphthoate + H+ + All-trans-Octaprenyl diphosphate → 2-Demethylmenaquinol 8 + CO2 + Diphosphate  (cytosol)
   Genes: WP_014230700.1 or WP_020335798.1

23. S-adenosylmethione:2-demthylmenaquinole methyltransferase (menaquinone 8), EC 2.1.1.163
   2-Demethylmenaquinol 8 + S-Adenosyl-L-methionine → S-Adenosyl-L-homocysteine + H+ + Menaquinol 8  (cytosol)
   Genes: WP_014230498.1

24. Hydroxybenzoate octaprenyltransferase, EC 2.5.1.39
   4-Hydroxybenzoate + All-trans-Octaprenyl diphosphate → 3-Octaprenyl-4-hydroxybenzoate + Diphosphate  (cytosol)
   Genes: WP_020334037.1

25. Octaprenyl-hydroxybenzoate decarboxylase, EC 4.1.1.98
   3-Octaprenyl-4-hydroxybenzoate + H+ → 2-Octaprenylphenol + CO2  (cytosol)
   Genes: WP_020333380.1

26. 2-Octaprenylphenol hydroxylase
   2-Octaprenylphenol + 0.5 O2 → 2-Octaprenyl-6-hydroxyphenol  (cytosol)
   Genes: WP_020336278.1

27. Undecaprenyl diphosphate synthase, EC 2.5.1, 2.5.1.31, 2.5.1.
   Farnesyl diphosphate + 8 Isopentenyl diphosphate → 8 Diphosphate + Undecaprenyl diphosphate  (cytosol)
   Genes: WP_014232761.1

28. Isopentenyl-diphosphate D-isomerase, EC 5.3.3.2
   Isopentenyl diphosphate ⇌ Dimethylallyl diphosphate  (cytosol)
   Genes: WP_020334385.1

29. 1-hydroxy-2-methyl-2-(E)-butenyl 4-diphosphate reductase (ipdp), EC 1.17.1.2
   H+ + 1-hydroxy-2-methyl-2-(E)-butenyl 4-diphosphate + NADH → H2O + Isopentenyl diphosphate + NAD+  (cytosol)
   Genes: WP_014232467.1 or WP_020335931.1

30. 2C-methyl-D-erythritol 2,4 cyclodiphosphate dehydratase
   2-C-methyl-D-erythritol 2,4-cyclodiphosphate + 2 Flavodoxin reduced + H+ → 2 Flavodoxin semi oxidized + 1-hydroxy-2-methyl-2-(E)-butenyl 4-diphosphate + H2O  (cytosol)
   Genes: (WP_014230845.1 and WP_014230940.1) or (WP_014230940.1 and WP_014231139.1)

31. Pyridoxine 5'-phosphate synthase
   1-deoxy-D-xylulose 5-phosphate + NAD+ + O-Phospho-4-hydroxy-L-threonine → CO2 + H+ + 2 H2O + NADH + Pyridoxine 5'-phosphate + Phosphate  (cytosol)
   Genes: WP_020335840.1 or (WP_020333976.1 and WP_020335840.1)

32. Pyridoxine 5'-phosphate oxidase, EC 1.4.3.5
   O2 + Pyridoxine 5'-phosphate → Hydrogen peroxide + Pyridoxal 5'-phosphate  (cytosol)
   Genes: WP_014235106.1 or WP_020334188.1

33. D-alanine transaminase
   D-Alanine + Pyridoxal 5'-phosphate → Pyridoxamine 5'-phosphate + Pyruvate  (cytosol)
   Genes: WP_020333718.1 or WP_020334819.1 or (WP_020333718.1 and WP_020334819.1)

34. Pyridoxamine 5'-phosphate oxidase, EC 1.4.3.5
   H2O + O2 + Pyridoxamine 5'-phosphate → Hydrogen peroxide + Ammonium + Pyridoxal 5'-phosphate  (cytosol)
   Genes: WP_014235106.1 or WP_020334188.1

35. Alanine transaminase
   L-Alanine + Pyridoxal 5'-phosphate → Pyridoxamine 5'-phosphate + Pyruvate  (cytosol)
   Genes: WP_020333718.1 or WP_020334819.1 or (WP_020333718.1 and WP_020334819.1)

36. Pyridoxal 5-phosphate phosphatase, EC 3.1.3.74
   H2O + Pyridoxal 5'-phosphate → Phosphate + Pyridoxal  (cytosol)
   Genes: WP_014231921.1 or WP_020333481.1 or WP_020334055.1

37. Pyridoxal kinase, EC 2.7.1.35
   ATP + Pyridoxal → ADP + H+ + Pyridoxal 5'-phosphate  (cytosol)
   Genes: WP_020333481.1

38. Pyridoxine 5-phosphate phosphatase, EC 3.1.3.74
   H2O + Pyridoxine 5'-phosphate → Phosphate + Pyridoxine  (cytosol)
   Genes: WP_020333481.1

39. Pyridoxine kinase, EC 2.7.1.35
   ATP + Pyridoxine → ADP + H+ + Pyridoxine 5'-phosphate  (cytosol)
   Genes: WP_020333481.1

40. Thiazole phosphate synthesis
   ATP + L-Cysteine + 1-deoxy-D-xylulose 5-phosphate + L-Tyrosine → 4-Methyl-5-(2-phosphoethyl)-thiazole + L-Alanine + AMP + CO2 + H+ + H2O + Diphosphate + 4-Hydroxy-benzyl alcohol  (cytosol)
   Genes: WP_014232810.1 or WP_020333701.1 or (WP_014231378.1 and WP_014232522.1) or (WP_014230929.1 and WP_014231021.1 and WP_020333402.1 and WP_024372573.1) or (WP_014230929.1 and WP_020333402.1 and WP_024372572.1 and WP_024372573.1) or (WP_014230929.1 and WP_014231021.1 and WP_020333402.1 and WP_024372572.1 and WP_024372573.1) or (WP_014230929.1 and WP_020333402.1 and WP_020333404.1 and WP_024372572.1 and WP_024372573.1) or (WP_014231021.1 and WP_014232806.1 and WP_020333402.1 and WP_024372572.1 and WP_024372573.1) or (WP_014230929.1 and WP_014231021.1 and WP_020333402.1 and WP_020333404.1 and WP_024372572.1 and WP_024372573.1)

41. Thiamine-phosphate diphosphorylase, EC 2.5.1.3
   2-Methyl-4-amino-5-hydroxymethylpyrimidine diphosphate + 4-Methyl-5-(2-phosphoethyl)-thiazole + H+ → Diphosphate + Thiamin monophosphate  (cytosol)
   Genes: WP_020333406.1 or WP_020335109.1 or WP_020335114.1

42. Thiamine-phosphate kinase, EC 2.7.4.16
   ATP + Thiamin monophosphate → ADP + Thiamine diphosphate  (cytosol)
   Genes: WP_014231021.1 or WP_020333701.1

43. 2-oxoglutarate decarboxylase, EC 4.1.1.71
   2-Oxoglutarate + H+ + Thiamine diphosphate → CO2 + Succinate semialdehyde-thiamin diphosphate anion  (cytosol)
   Genes: WP_020336152.1

44. 2-succinyl-6-hydroxy-2,4-cyclohexadiene 1-carboxylate synthase
   Isochorismate + Succinate semialdehyde-thiamin diphosphate anion → 2-Succinyl-6-hydroxy-2,4-cyclohexadiene-1-carboxylate + Pyruvate + Thiamine diphosphate  (cytosol)
   Genes: WP_020336152.1

45. O-succinylbenzoate-CoA synthase, EC 4.2.1.113
   2-Succinyl-6-hydroxy-2,4-cyclohexadiene-1-carboxylate → H2O + O-Succinylbenzoate  (cytosol)
   Genes: WP_020336155.1

46. O-succinylbenzoate-CoA ligase, EC 6.2.1.26
   ATP + CoA + O-Succinylbenzoate → AMP + Diphosphate + O-Succinylbenzoyl-CoA  (cytosol)
   Genes: WP_020336156.1

47. 1,4-dihydroxy-2-napthoyl-CoA synthase
   H+ + O-Succinylbenzoyl-CoA → 1,4-dihydroxy-2-napthoyl-CoA + H2O  (cytosol)
   Genes: WP_020336154.1

48. 1,4-dihydroxy-2-napthoyl-CoA thioesterase
   1,4-dihydroxy-2-napthoyl-CoA + H2O → CoA + 1,4-Dihydroxy-2-naphthoate + H+  (cytosol)
   Genes: WP_014231359.1

49. Naphthoate synthase, EC 4.1.3.36
   O-Succinylbenzoyl-CoA → CoA + 1,4-Dihydroxy-2-naphthoate  (cytosol)
   Genes: WP_014233705.1 or WP_020336154.1

50. Thiazole phosphate synthesis
   ATP + Dehydroglycine + 1-deoxy-D-xylulose 5-phosphate + H+ + IscS with bound sulfur + NADPH → 4-Methyl-5-(2-phosphoethyl)-thiazole + AMP + CO2 + 2 H2O + IscS sulfur acceptor protein + NADP+ + Diphosphate  (cytosol)
   Genes: WP_020333816.1 or (WP_014230929.1 and WP_014231021.1 and WP_020333402.1) or (WP_014230929.1 and WP_020333402.1 and WP_024372572.1) or (WP_014230929.1 and WP_014231021.1 and WP_020333402.1 and WP_024372572.1) or (WP_014230929.1 and WP_020333402.1 and WP_020333404.1 and WP_024372572.1) or (WP_014230929.1 and WP_014231021.1 and WP_020333402.1 and WP_020333404.1 and WP_024372572.1)

51. ISC Cysteine desulfuration
   L-Cysteine + IscS sulfur acceptor protein → L-Alanine + IscS with bound sulfur  (cytosol)
   Genes: WP_014230929.1 or WP_020333816.1

52. ISC [2Fe-2S] regeneration
   [2Fe-1S] desulfurated iron-sulfur cluster + IscS with bound sulfur + IscU scaffold protein → 4 H+ + IscS sulfur acceptor protein + IscU with bound [2Fe-2S] cluster  (cytosol)
   Genes: WP_020333815.1 or (WP_014230929.1 and WP_014230930.1) or (WP_020333815.1 and WP_020333816.1)

53. ISC [2Fe-2S] Synthesis II
   FADH2 + 2 Fe2+ + 2 IscS with bound sulfur + IscU with bound [2Fe-2S] cluster → FAD + 6 H+ + 2 IscS sulfur acceptor protein + IscU with two bound [2Fe-2S] clusters  (cytosol)
   Genes: WP_020333815.1 or (WP_020333815.1 and WP_020333816.1) or (WP_014230929.1 and WP_014230930.1 and WP_014233338.1)

54. ISC [4Fe-4S] Reduction
   FADH2 + 2 H+ + IscU with two bound [2Fe-2S] clusters → FAD + IscU with bound [4Fe-4S] cluster  (cytosol)
   Genes: WP_014230930.1 or WP_020333815.1 or (WP_020333815.1 and WP_020333816.1)

55. ISC [4Fe-4S] Transfer
   4 H+ + IscU with bound [4Fe-4S] cluster → [4Fe-4S] iron-sulfur cluster + IscU scaffold protein  (cytosol)
   Genes: WP_020333815.1 or (WP_014230930.1 and WP_014230931.1) or (WP_020333815.1 and WP_020333816.1)

56. Lipoate synthase
   [4Fe-4S] iron-sulfur cluster + 2 S-Adenosyl-L-methionine + H+ + NAD+ + Octanoate (protein bound) → [2Fe-2S] iron-sulfur cluster + 2 5'-Deoxyadenosine + 2 Fe2+ + Lipoate (protein bound) + 2 L-Methionine + NADH  (cytosol)
   Genes: WP_014231042.1

57. Biotin synthase
   [2Fe-2S] iron-sulfur cluster + S-Adenosyl-L-methionine + Dethiobiotin → [2Fe-1S] desulfurated iron-sulfur cluster + Biotin + 5'-Deoxyadenosine + H+ + L-Methionine  (cytosol)
   Genes: WP_014231463.1

58. SUF [2Fe-2S] regeneration
   [2Fe-1S] desulfurated iron-sulfur cluster + ATP + H2O + SufBCD scaffold complex + SufSE with bound sulfur → ADP + 5 H+ + Phosphate + SufBCD with bound [2Fe-2S] cluster + SufSE sulfur acceptor complex  (cytosol)
   Genes: WP_020334306.1 or (WP_020334304.1 and WP_020334306.1)

59. SUF [2Fe-2S] Transfer
   4 H+ + SufBCD with bound [2Fe-2S] cluster → [2Fe-2S] iron-sulfur cluster + SufBCD scaffold complex  (cytosol)

60. SUF Cysteine desulfuration
   L-Cysteine + SufSE sulfur acceptor complex → L-Alanine + SufSE with bound sulfur  (cytosol)
   Genes: WP_020334306.1 or (WP_020334304.1 and WP_020334306.1)

61. Biotin synthase, EC 2.8.1.6
   Dethiobiotin + 2 Sulfur ⇌ Biotin + Hydrogen sulfide  (cytosol)

62. 5'-deoxyadenosine nuclosidase
   5'-Deoxyadenosine + H2O → 5'-deoxyribose + Adenine  (cytosol)
   Genes: WP_014230819.1

63. Ferrochelatase, EC 4.99.1.1
   Fe2+ + Protoporphyrin → 2 H+ + Protoheme  (cytosol)
   Genes: WP_020333364.1

64. Sirohydrochlorin ferrochelatase, EC 4.99.1.4
   Fe2+ + Sirohydrochlorin → 3 H+ + Siroheme  (cytosol)
   Genes: WP_020334837.1 or WP_020335811.1

65. ISC [2Fe-2S] Transfer
   4 H+ + IscU with bound [2Fe-2S] cluster → [2Fe-2S] iron-sulfur cluster + IscU scaffold protein  (cytosol)
   Genes: WP_020333815.1 or (WP_014230930.1 and WP_014230931.1) or (WP_020333815.1 and WP_020333816.1)

66. MoaD sulfuration (nadh, assumed)
   IscS with bound sulfur + MoaD Protein with bound AMP + NADH → AMP + IscS sulfur acceptor protein + MoaD Protein with thiocarboxylate + NAD+  (cytosol)
   Genes: WP_020333816.1 or (WP_014230929.1 and WP_020335669.1)

67. Molybdopterin synthase
   Cyclic pyranopterin monophosphate + Cu2+ + 2 MoaD Protein with thiocarboxylate → 5 H+ + 2 MoaD Protein with carboxylate + Molybdopterin  (cytosol)
   Genes: WP_020335667.1 and WP_020335669.1

68. Molybdopterin synthase sulfurylase
   ATP + H+ + MoaD Protein with carboxylate → MoaD Protein with bound AMP + Diphosphate  (cytosol)
   Genes: WP_014232810.1 or WP_020334182.1

69. Molybdopterin adenylyltransferase, EC 2.7.7.75
   ATP + H+ + Molybdopterin → Adenylated molybdopterin + Diphosphate  (cytosol)
   Genes: WP_014232531.1

70. Bis-molybdenum cofactor synthase
   Molybdenum cofactor + Adenylated molybdopterin → AMP + Bis-molybdenum cofactor + Cu2+  (cytosol)
   Genes: WP_020334183.1

71. Bis-molybdopterin guanine dinucleotide synthase (single GDP)
   Bis-molybdenum cofactor + GTP + H+ → Bis-molybdopterin mono-guanine dinucleotide + Diphosphate  (cytosol)
   Genes: WP_020333260.1 or WP_020333264.1

72. Bis-molybdopterin guanine dinucleotide synthase
   Bis-molybdopterin mono-guanine dinucleotide + GTP + H+ → Bis-molybdopterin guanine dinucleotide + Diphosphate  (cytosol)
   Genes: WP_020333260.1 or WP_020333264.1

73. Molybdenum cofactor synthase
   2 H+ + Molybdate + Adenylated molybdopterin → AMP + Cu2+ + H2O + Molybdenum cofactor  (cytosol)
   Genes: WP_020334183.1

74. Gamma-glutamylcysteine synthetase, EC 6.3.2.2
   ATP + L-Cysteine + L-Glutamate → ADP + Gamma-L-Glutamyl-L-cysteine + H+ + Phosphate  (cytosol)
   Genes: WP_020333954.1

75. Glutathione synthetase, EC 6.3.2.3
   ATP + Gamma-L-Glutamyl-L-cysteine + Glycine → ADP + Reduced glutathione + H+ + Phosphate  (cytosol)
   Genes: WP_020333997.1

76. Formaldehyde glutathione ligase (spontaneous), EC 4.4.1.22
   Formaldehyde + Reduced glutathione ⇌ Hydroxymethylglutathione  (cytosol)
   Genes: none (spontaneous)

77. Formaldehyde dehydrogenase, EC 1.1.1, 1.1.1.284
   Hydroxymethylglutathione + NAD+ ⇌ S-Formylglutathione + H+ + NADH  (cytosol)
   Genes: WP_020335086.1 or WP_020336063.1

78. S-Formylglutathione hydralase, EC 3.1.2.12
   S-Formylglutathione + H2O → Formate + Reduced glutathione + H+  (cytosol)
   Genes: WP_020335085.1

79. Glutathione oxidoreductase, EC 1.8.1.7
   Oxidized glutathione + H+ + NADPH ⇌ 2 Reduced glutathione + NADP+  (cytosol)
   Genes: WP_020336250.1

80. Glutamyl-tRNA synthetase, EC 6.1.1.24
   ATP + L-Glutamate + TRNA (Glu) → AMP + L-Glutamyl-tRNA(Glu) + Diphosphate  (cytosol)
   Genes: WP_020333333.1 or WP_020333935.1

81. Glutamyl-tRNA reductase, EC 1.2.1.70
   L-Glutamyl-tRNA(Glu) + H+ + NADPH → L-Glutamate 1-semialdehyde + NADP+ + TRNA (Glu)  (cytosol)
   Genes: WP_020333322.1

82. Glutamate-1-semialdehyde aminotransferase, EC 5.4.3.8
   L-Glutamate 1-semialdehyde ⇌ 5-Amino-4-oxopentanoate  (cytosol)
   Genes: WP_014232904.1

83. Porphobilinogen synthase, EC 4.2.1.24
   2 5-Amino-4-oxopentanoate → H+ + 2 H2O + Porphobilinogen  (cytosol)
   Genes: WP_031779279.1

84. Hydroxymethylbilane synthase, EC 4.3.1.8
   H2O + 4 Porphobilinogen → Hydroxymethylbilane + 4 Ammonium  (cytosol)
   Genes: WP_020334065.1

85. Uroporphyrinogen-III synthase, EC 4.2.1.75
   Hydroxymethylbilane → H2O + Uroporphyrinogen III  (cytosol)
   Genes: WP_014233341.1

86. Uroporphyrinogen methyltransferase, EC 2.1.1.107
   2 S-Adenosyl-L-methionine + Uroporphyrinogen III → 2 S-Adenosyl-L-homocysteine + Dihydrosirohydrochlorin + H+  (cytosol)
   Genes: WP_014233342.1 or WP_020334837.1 or WP_020335811.1

87. Sirohydrochlorin dehydrogenase (NAD), EC 1.3.1.76
   Dihydrosirohydrochlorin + NAD+ → H+ + NADH + Sirohydrochlorin  (cytosol)
   Genes: WP_020334837.1 or WP_020335811.1

88. Uroporphyrinogen decarboxylase (uroporphyrinogen III), EC 4.1.1.37
   4 H+ + Uroporphyrinogen III → 4 CO2 + Coproporphyrinogen III  (cytosol)
   Genes: WP_020334704.1

89. Coproporphyrinogen oxidase (O2 required), EC 1.3.3.3
   Coproporphyrinogen III + 2 H+ + O2 → 2 CO2 + 2 H2O + Protoporphyrinogen IX  (cytosol)
   Genes: WP_020333539.1

90. Protoporphyrinogen oxidase (aerobic), EC 1.3.3.4
   1.5 O2 + Protoporphyrinogen IX → 3 H2O + Protoporphyrin  (cytosol)
   Genes: WP_020333323.1 or WP_020333588.1

91. Protoporphyrinogen oxidase (anaerobic), EC 1.3.3.4
   3 Fumarate + Protoporphyrinogen IX → Protoporphyrin + 3 Succinate  (cytosol)
   Genes: WP_020333588.1

92. Oxygen Independent coproporphyrinogen-III oxidase, EC 1.3.99.22
   2 S-Adenosyl-L-methionine + Coproporphyrinogen III → 2 CO2 + 2 5'-Deoxyadenosine + 2 L-Methionine + Protoporphyrinogen IX  (cytosol)
   Genes: WP_020336290.1 or WP_024372823.1

93. O-Phospho-4-hydroxy-L-threonine:2-oxoglutarate aminotransferase, EC 2.6.1.52
   L-Glutamate + 2-Oxo-3-hydroxy-4-phosphobutanoate ⇌ 2-Oxoglutarate + O-Phospho-4-hydroxy-L-threonine  (cytosol)
   Genes: WP_031779177.1

94. 2-succinyl-5-enolpyruvyl-6-hydroxy-3-cyclohexene-1-carboxylate synthase, EC 2.2.1.9
   2-Oxoglutarate + H+ + Isochorismate → 2-succinyl-5-enolpyruvyl-6-hydroxy-3-cyclohexene-1-carboxylate + CO2  (cytosol)
   Genes: WP_020336152.1

95. 2-succinyl-6-hydroxy-2,4-cyclohexadiene 1-carboxylate synthase, EC 4.2.99.20
   2-succinyl-5-enolpyruvyl-6-hydroxy-3-cyclohexene-1-carboxylate → 2-Succinyl-6-hydroxy-2,4-cyclohexadiene-1-carboxylate + Pyruvate  (cytosol)
   Genes: WP_024372723.1

96. 4-Hydroxy-L-threonine synthase, EC 4.2.3.1
   H2O + O-Phospho-4-hydroxy-L-threonine → 4-Hydroxy-L-threonine + Phosphate  (cytosol)
   Genes: WP_020335912.1

97. 4-Hydroxy-L-threonine kinase, EC 2.7.1
   4-Hydroxy-L-threonine + ATP → ADP + H+ + O-Phospho-4-hydroxy-L-threonine  (cytosol)
   Genes: WP_020335911.1

98. 4-amino-2-methyl-5-phosphomethylpyrimidine synthetase
   5-amino-1-(5-phospho-D-ribosyl)imidazole + H2O → 4-Amino-2-methyl-5-phosphomethylpyrimidine + 2 Formate + 4 H+  (cytosol)
   Genes: WP_020333407.1

99. Phosphomethylpyrimidine kinase, EC 2.7.4.7
   4-Amino-2-methyl-5-phosphomethylpyrimidine + ATP → 2-Methyl-4-amino-5-hydroxymethylpyrimidine diphosphate + ADP  (cytosol)
   Genes: WP_020335114.1

100. 2-Methyl-4-amino-5-hydroxymethylpyrimidine diphosphatase
   2-Methyl-4-amino-5-hydroxymethylpyrimidine diphosphate + H2O → 4-Amino-2-methyl-5-phosphomethylpyrimidine + H+ + Phosphate  (cytosol)
   Genes: WP_014231921.1

101. 4-amino-2-methyl-5-phosphomethylpyrimidine synthetase
   5-amino-1-(5-phospho-D-ribosyl)imidazole + H2O + NAD+ → 4-Amino-2-methyl-5-phosphomethylpyrimidine + 2 Formate + 3 H+ + NADH  (cytosol)
   Genes: WP_020333407.1

102. Aspartate 1-decarboxylase, EC 4.1.1.15
   L-Aspartate + H+ → Beta-Alanine + CO2  (cytosol)
   Genes: WP_020333004.1

103. Pantothenate synthase, EC 6.3.2.1
   Beta-Alanine + ATP + (R)-Pantoate → AMP + H+ + (R)-Pantothenate + Diphosphate  (cytosol)
   Genes: WP_020333938.1

104. Pantothenate kinase, EC 2.7.1.33
   ATP + (R)-Pantothenate → D-4'-Phosphopantothenate + ADP + H+  (cytosol)
   Genes: WP_020334016.1

105. Phosphopantothenate-cysteine ligase, EC 6.3.2.5
   D-4'-Phosphopantothenate + CTP + L-Cysteine → N-((R)-4-Phosphopantothenoyl)-L-cysteine + CMP + H+ + Diphosphate  (cytosol)
   Genes: WP_020335718.1

106. Phosphopantothenoylcysteine decarboxylase, EC 4.1.1.36
   N-((R)-4-Phosphopantothenoyl)-L-cysteine + H+ → CO2 + Pantetheine 4'-phosphate  (cytosol)
   Genes: WP_020335718.1

107. Pantetheine-phosphate adenylyltransferase, EC 2.7.7.3
   ATP + H+ + Pantetheine 4'-phosphate → Dephospho-CoA + Diphosphate  (cytosol)
   Genes: WP_020335722.1

108. Dephospho-CoA kinase, EC 2.7.1.24
   ATP + Dephospho-CoA → ADP + CoA + H+  (cytosol)
   Genes: WP_020333951.1

109. L-aspartate oxidase
   L-Aspartate + Ubiquinone-8 → H+ + Iminoaspartate + Ubiquinol-8  (cytosol)
   Genes: WP_014233002.1

110. L-aspartate oxidase, EC 1.5.99
   L-Aspartate + Fumarate → H+ + Iminoaspartate + Succinate  (cytosol)
   Genes: WP_014233002.1

111. L-aspartate oxidase, EC 1.4.3.16
   L-Aspartate + O2 → H+ + Hydrogen peroxide + Iminoaspartate  (cytosol)
   Genes: WP_014233002.1

112. Biotin synthase (ala-L producing)
   L-Cysteine + Dethiobiotin → L-Alanine + Biotin + 2 H+  (cytosol)
   Genes: WP_014231463.1

113. Biotin synthase, EC 2.8.1.6
   S-Adenosyl-L-methionine + Dethiobiotin + Sulfur → Biotin + 5'-Deoxyadenosine + H+ + L-Methionine  (cytosol)
   Genes: WP_014231463.1

114. Cobinamide adenyltransferase, EC 2.5.1.17
   ATP + Cobinamide + H+ ⇌ Adenosyl cobinamide + Inorganic triphosphate  (cytosol)
   Genes: WP_014232502.1

115. Cob(I)alamin adenosyltransferase, EC 2.5.1.17
   ATP + Cob(I)alamin + H+ ⇌ Adenosylcobalamin + Inorganic triphosphate  (cytosol)
   Genes: WP_014232502.1

116. Cobinamide adenyltransferase
   ATP + Cobinamide + H2O → Adenosyl cobinamide + Phosphate + Diphosphate  (cytosol)
   Genes: WP_014232502.1

117. Cob(I)alamin adenosyltransferase, EC 2.5.1.17
   ATP + Cob(I)alamin + H2O → Adenosylcobalamin + Phosphate + Diphosphate  (cytosol)
   Genes: WP_014232502.1

118. Chorismate pyruvate lyase, EC 4.1.3.40
   Chorismate → 4-Hydroxybenzoate + Pyruvate  (cytosol)
   Genes: WP_020334038.1

119. Cyclic pyranopterin monophosphate synthase, EC 4.1.99.18
   GTP + H2O → Cyclic pyranopterin monophosphate + Diphosphate  (cytosol)
   Genes: WP_014232530.1 and WP_014232532.1

120. 3,4-Dihydroxy-2-butanone-4-phosphate synthase, EC 4.1.99.12
   D-Ribulose 5-phosphate → 3,4-dihydroxy-2-butanone 4-phosphate + Formate + H+  (cytosol)
   Genes: WP_014231011.1 or WP_014233750.1 or WP_020335545.1

121. Riboflavin synthase, EC 2.5.1.78
   4-(1-D-Ribitylamino)-5-aminouracil + 3,4-dihydroxy-2-butanone 4-phosphate → 6,7-Dimethyl-8-(1-D-ribityl)lumazine + 2 H2O + Phosphate  (cytosol)
   Genes: WP_014231012.1 or WP_020333251.1

122. Riboflavin synthase, EC 2.5.1.9
   2 6,7-Dimethyl-8-(1-D-ribityl)lumazine → 4-(1-D-Ribitylamino)-5-aminouracil + Riboflavin  (cytosol)
   Genes: WP_014231012.1 or WP_020333699.1

123. Flavin reductase, EC 1.5.1.41
   H+ + NADPH + Riboflavin → NADP+ + Reduced riboflavin  (cytosol)
   Genes: WP_020333378.1 or WP_020334601.1 or (WP_020334599.1 and WP_020334601.1)

124. Flavin reductase (NAD), EC 1.5.1.41
   H+ + NADH + Riboflavin → NAD+ + Reduced riboflavin  (cytosol)
   Genes: WP_020333378.1

125. Riboflavin kinase, EC 2.7.1.26
   ATP + Riboflavin → ADP + FMN + H+  (cytosol)
   Genes: WP_020335201.1 or WP_020335928.1

126. FMN adenylyltransferase, EC 2.7.7.2
   ATP + FMN + H+ → FAD + Diphosphate  (cytosol)
   Genes: WP_020335928.1

127. FMN reductase, EC 1.5.1.42
   FMN + H+ + NADH → Reduced FMN + NAD+  (cytosol)
   Genes: WP_014233684.1 or WP_020333378.1 or WP_020334193.1

128. FMN reductase, EC 1.5.1.39
   FMN + H+ + NADPH → Reduced FMN + NADP+  (cytosol)
   Genes: WP_014233684.1 or WP_020333378.1 or WP_020334601.1 or (WP_020334599.1 and WP_020334601.1)

129. Erythrose 4-phosphate dehydrogenase, EC 1.2.1.72
   D-Erythrose 4-phosphate + H2O + NAD+ ⇌ 4-Phospho-D-erythronate + 2 H+ + NADH  (cytosol)
   Genes: WP_014232584.1 or WP_014233020.1 or WP_020334051.1

130. Erythronate 4-phosphate (4per) dehydrogenase, EC 1.1.1.290
   4-Phospho-D-erythronate + NAD+ ⇌ H+ + NADH + 2-Oxo-3-hydroxy-4-phosphobutanoate  (cytosol)
   Genes: WP_020334568.1

131. FAD reductase, EC 1.5.1.45
   FAD + H+ + NADH → FADH2 + NAD+  (cytosol)
   Genes: WP_020333378.1

132. FAD reductase, EC 1.5.1.45
   FAD + H+ + NADPH → FADH2 + NADP+  (cytosol)
   Genes: WP_020334601.1 or (WP_020334599.1 and WP_020334601.1)

133. Fe(III) reduction
   FADH2 + 2 Fe3+ → FAD + 2 Fe2+ + 2 H+  (cytosol)
   Genes: WP_020333378.1

134. GDP diphosphokinase, EC 2.7.6.5
   ATP + GDP → AMP + H+ + Guanosine 3',5'-bis(diphosphate)  (cytosol)
   Genes: WP_014230559.1 or WP_014232988.1

135. Guanosine-3',5'-bis(diphosphate) 3'-diphosphatase, EC 3.1.7.2
   H2O + Guanosine 3',5'-bis(diphosphate) → GDP + Diphosphate  (cytosol)
   Genes: WP_014230559.1

136. Glutathione hydralase (periplasmic), EC 3.4.19, 3.4.19.13
   Reduced glutathione + H2O → Cys-Gly + L-Glutamate  (periplasm)
   Genes: WP_024372667.1

137. GTP cyclohydrolase I, EC 3.5.4.16
   GTP + H2O → 2-Amino-4-hydroxy-6-(erythro-1,2,3-trihydroxypropyl)dihydropteridine triphosphate + Formate + H+  (cytosol)
   Genes: WP_014233818.1

138. Dihydroneopterin triphosphate pyrophosphatase, EC 3.6.1.67
   2-Amino-4-hydroxy-6-(erythro-1,2,3-trihydroxypropyl)dihydropteridine triphosphate + H2O → Dihydroneopterin monophosphate + H+ + Diphosphate  (cytosol)
   Genes: WP_005381953.1 or WP_014230810.1 or WP_020333284.1 or WP_020333387.1

139. Dihydroneopterin monophosphate dephosphorylase, EC 3.6.1.-
   Dihydroneopterin monophosphate + H2O → Dihydroneopterin + Phosphate  (cytosol)
   Genes: WP_005381953.1 or WP_020333284.1 or WP_020333387.1

140. Dihydroneopterin aldolase reversible, EC 4.1.2.25
   Dihydroneopterin ⇌ 6-hydroxymethyl dihydropterin + Glycolaldehyde  (cytosol)
   Genes: WP_014230757.1

141. 6-hydroxymethyl-dihydropterin pyrophosphokinase, EC 2.7.6.3
   6-hydroxymethyl dihydropterin + ATP → 6-hydroxymethyl-dihydropterin pyrophosphate + AMP + H+  (cytosol)
   Genes: WP_014232935.1 or WP_020335867.1

142. GTP cyclohydrolase II (25drapp), EC 3.5.4.25
   GTP + 3 H2O → 2,5-Diamino-6-(ribosylamino)-4-(3H)-pyrimidinone 5'-phosphate + Formate + 2 H+ + Diphosphate  (cytosol)
   Genes: WP_020335545.1

143. Diaminohydroxyphosphoribosylaminopryrimidine deaminase (25drapp), EC 3.5.4.26
   2,5-Diamino-6-(ribosylamino)-4-(3H)-pyrimidinone 5'-phosphate + H+ + H2O → 5-Amino-6-(5'-phosphoribosylamino)uracil + Ammonium  (cytosol)
   Genes: WP_014234077.1 or WP_020333698.1

144. 5-amino-6-(5-phosphoribosylamino)uracil reductase, EC 1.1.1.193
   5-Amino-6-(5'-phosphoribosylamino)uracil + H+ + NADPH → 5-Amino-6-(5'-phosphoribitylamino)uracil + NADP+  (cytosol)
   Genes: WP_014234077.1 or WP_020333698.1

145. Pyrimidine phosphatase, EC 3.1.3.-
   5-Amino-6-(5'-phosphoribitylamino)uracil + H2O → 4-(1-D-Ribitylamino)-5-aminouracil + Phosphate  (cytosol)

146. GTP diphosphokinase, EC 2.7.6.5
   ATP + GTP → AMP + Guanosine 3'-diphosphate 5'-triphosphate + H+  (cytosol)
   Genes: WP_014232988.1

147. Guanosine 3'-diphosphate 5'-triphosphate 3'-diphosphatase, EC 3.1.7.2
   Guanosine 3'-diphosphate 5'-triphosphate + H2O → GTP + Diphosphate  (cytosol)
   Genes: WP_014230559.1

148. Guanosine-5'-triphosphate,3'-diphosphate diphosphatase, EC 3.6.1.40
   Guanosine 3'-diphosphate 5'-triphosphate + H2O → H+ + Phosphate + Guanosine 3',5'-bis(diphosphate)  (cytosol)
   Genes: WP_014230908.1 or WP_014233350.1

149. Hydroxyethylthiazole kinase, EC 2.7.1.50
   4-Methyl-5-(2-hydroxyethyl)-thiazole + ATP → 4-Methyl-5-(2-phosphoethyl)-thiazole + ADP + H+  (cytosol)
   Genes: WP_020335110.1

150. Hydroxymethylpyrimidine kinase (ATP), EC 2.7.1.49
   4-Amino-5-hydroxymethyl-2-methylpyrimidine + ATP → 4-Amino-2-methyl-5-phosphomethylpyrimidine + ADP + H+  (cytosol)
   Genes: WP_020333481.1 or WP_020335114.1 or WP_024372734.1

151. Isochorismate synthase, EC 5.4.4.2
   Chorismate ⇌ Isochorismate  (cytosol)
   Genes: WP_024372724.1 or WP_024372726.1

152. Isochorismatase, EC 3.3.2.1
   H2O + Isochorismate → 2,3-Dihydro-2,3-dihydroxybenzoate + Pyruvate  (cytosol)
   Genes: WP_020336120.1

153. 2,3-dihydro-2,3-dihydroxybenzoate dehydrogenase, EC 1.3.1.28
   2,3-Dihydro-2,3-dihydroxybenzoate + NAD+ ⇌ 2,3-Dihydroxybenzoate + H+ + NADH  (cytosol)
   Genes: WP_020336115.1

154. 2,3-dihydroxybenzoate adenylate synthase, EC 2.7.7.58
   2,3-Dihydroxybenzoate + ATP + H+ → (2,3-Dihydroxybenzoyl)adenylate + Diphosphate  (cytosol)
   Genes: WP_024372725.1

155. Enterochelin synthase
   3 (2,3-Dihydroxybenzoyl)adenylate + 3 L-seryl-AMP → 6 AMP + Enterochelin + 9 H+  (cytosol)
   Genes: WP_020336123.1

156. Enterochelin synthase
   3 (2,3-Dihydroxybenzoyl)adenylate + 3 L-seryl-AMP → 6 AMP + Enterochelin + 6 H+  (cytosol)
   Genes: WP_020336123.1

157. Lipoyl(octanoyl) transferase
   H+ + Octanoyl-ACP (n-C8:0ACP) → Acyl carrier protein + Octanoate (protein bound)  (cytosol)
   Genes: WP_014231043.1

158. 3-methyl-2-oxobutanoate hydroxymethyltransferase, EC 2.1.2.11
   3-Methyl-2-oxobutanoate + H2O + 5,10-Methylenetetrahydrofolate → 2-Dehydropantoate + 5,6,7,8-Tetrahydrofolate  (cytosol)
   Genes: WP_020333937.1

159. 2-dehydropantoate 2-reductase, EC 1.1.1.169
   2-Dehydropantoate + H+ + NADPH → NADP+ + (R)-Pantoate  (cytosol)
   Genes: WP_020334303.1 or WP_020336240.1 or WP_020336380.1

160. NAD diphosphatase, EC 3.6.1.9
   H2O + NAD+ → AMP + 2 H+ + NMN  (cytosol)
   Genes: WP_020333353.1 or WP_020334705.1

161. NAD kinase, EC 2.7.1.23
   ATP + NAD+ → ADP + H+ + NADP+  (cytosol)
   Genes: WP_014230981.1

162. NAD synthase (nh3), EC 6.3.1.5
   ATP + Deamino-NAD+ + Ammonium → AMP + H+ + NAD+ + Diphosphate  (cytosol)
   Genes: WP_020333748.1 or WP_020335374.1

163. Nmn hydrolysis, EC 3.1.3.5
   H2O + NMN → Phosphate + N Ribosylnicotinamide C11H15N2O5  (extracellular space)
   Genes: WP_014232353.1 or WP_020334599.1

164. Nicotinamidase, EC 3.5.1.19
   H2O + Nicotinamide → Nicotinate + Ammonium  (cytosol)
   Genes: WP_020334401.1

165. Nicotinic acid mononucleotide pyrophosphorylase, EC 6.3.4.21
   ATP + H2O + Nicotinate + 5-Phospho-alpha-D-ribose 1-diphosphate → ADP + Nicotinate D-ribonucleotide + Phosphate + Diphosphate  (cytosol)
   Genes: WP_024373014.1

166. Octanoate non-lipoylated apo domain ligase
   ATP + H+ + Octanoate (n-C8:0) → AMP + Octanoate (protein bound) + Diphosphate  (cytosol)
   Genes: WP_014232863.1

167. Pyridoxamine kinase, EC 2.7.1.35
   ATP + Pyridoxamine → ADP + H+ + Pyridoxamine 5'-phosphate  (cytosol)
   Genes: WP_020333481.1

168. (L-seryl)adenylate synthase
   ATP + H+ + L-Serine ⇌ Diphosphate + L-seryl-AMP  (cytosol)
   Genes: WP_020336121.1

169. Thiamine kinase, EC 2.7.1.89
   ATP + Thiamin → ADP + H+ + Thiamin monophosphate  (cytosol)
   Genes: WP_020332842.1

170. Tyrosine lyase, EC 4.1.99.19
   S-Adenosyl-L-methionine + NADPH + L-Tyrosine → P-Cresol + 5'-Deoxyadenosine + Dehydroglycine + H+ + L-Methionine + NADP+  (cytosol)
   Genes: WP_024372573.1

Genes: WP_014231921.1, WP_020335911.1, WP_020335912.1, WP_014230819.1, WP_020335636.1, WP_024372812.1, WP_014233193.1, WP_020335521.1, WP_020333718.1, WP_020334819.1, WP_014230498.1, WP_014230655.1, WP_014235069.1, WP_020333407.1, WP_014234077.1, WP_020333698.1, WP_020333004.1, WP_014233002.1, WP_020334183.1, WP_020333260.1, WP_020333264.1, WP_014231463.1, WP_014232502.1, WP_020333321.1, WP_020334038.1, WP_014232530.1, WP_014232532.1, WP_020333539.1, WP_020336290.1, WP_024372823.1, WP_014231011.1, WP_014233750.1, WP_020335545.1, WP_020336115.1, WP_024372725.1, WP_014230714.1, WP_020334565.1, WP_020335798.1, WP_014230700.1, WP_020336154.1, WP_014231359.1, WP_014230757.1, WP_020333908.1, WP_014231017.1, WP_014232467.1, WP_020335931.1, WP_005381953.1, WP_020333284.1, WP_020333387.1, WP_014230810.1, WP_020333951.1, WP_020334303.1, WP_020336240.1, WP_020336380.1, WP_020335145.1, WP_014231016.1, WP_014232584.1, WP_014233020.1, WP_020334051.1, WP_020336123.1, WP_020333378.1, WP_020334601.1, WP_020334599.1, WP_020335086.1, WP_020336063.1, WP_020333364.1, WP_020335928.1, WP_014233684.1, WP_020334193.1, WP_014232904.1, WP_014230559.1, WP_014232988.1, WP_020333954.1, WP_020333322.1, WP_020333333.1, WP_020333935.1, WP_020336250.1, WP_024372667.1, WP_020333997.1, WP_014233818.1, WP_014230908.1, WP_014233350.1, WP_020334037.1, WP_014234638.1, WP_020336008.1, WP_020335110.1, WP_020334065.1, WP_020333481.1, WP_020335114.1, WP_024372734.1, WP_014232935.1, WP_020335867.1, WP_020333815.1, WP_014230929.1, WP_014230930.1, WP_020333816.1, WP_014233338.1, WP_014230931.1, WP_024372724.1, WP_024372726.1, WP_020336120.1, WP_020334385.1, WP_014231043.1, WP_014231042.1, WP_014230940.1, WP_014233608.1, WP_014230845.1, WP_014231139.1, WP_014232982.1, WP_020333970.1, WP_020335669.1, WP_020333937.1, WP_014232531.1, WP_020335667.1, WP_014232810.1, WP_020334182.1, WP_020333353.1, WP_020334705.1, WP_014230981.1, WP_020333748.1, WP_020335374.1, WP_024373014.1, WP_014232353.1, WP_020334401.1, WP_020333946.1, WP_014233705.1, WP_014230710.1, WP_014232863.1, WP_031779177.1, WP_020333380.1, WP_020336278.1, WP_020336152.1, WP_020333938.1, WP_014235106.1, WP_020334188.1, WP_020335840.1, WP_020333976.1, WP_020334568.1, WP_020334016.1, WP_031779279.1, WP_020335718.1, WP_020333323.1, WP_020333588.1, WP_020335722.1, WP_020334055.1, WP_020332896.1, WP_020335201.1, WP_014231012.1, WP_020333251.1, WP_020333699.1, WP_020334306.1, WP_020334304.1, WP_020336121.1, WP_020335085.1, WP_024372723.1, WP_020334837.1, WP_020335811.1, WP_020336156.1, WP_020336155.1, WP_020333701.1, WP_014231378.1, WP_014232522.1, WP_014231021.1, WP_020333402.1, WP_024372573.1, WP_024372572.1, WP_020333404.1, WP_014232806.1, WP_020332842.1, WP_020333406.1, WP_020335109.1, WP_014232761.1, WP_014233342.1, WP_014233341.1, WP_020334704.1